Organism: Segatella salivae DSM 15606. Proteins placed by automatic annotation (unreviewed entries).

Sub-pathway: thiamine diphosphate from thiamine phosphate
Step 1 of 1: thiamine-phosphate kinase (EC 2.7.4.16). Genes: thiL (HMPREF9420_0824, E6MMV6)
  thiamine phosphate + ATP = thiamine diphosphate + ADP [RHEA:15913]

Pathway: thiamine diphosphate biosynthesis (cofactor biosynthesis) in Segatella salivae DSM 15606.
